Triacylglycerol biosynthesis in Wolfiporia cocos MD-104 SS10

Class: Glycerolipid metabolism. Proteins placed by automatic annotation (unreviewed entries).

Member: diacylglycerol O-acyltransferase (EC 2.3.1.20). Genes: WOLCODRAFT_139068 (A0A2H3JX46)
  an acyl-CoA + a 1,2-diacyl-sn-glycerol = a triacyl-sn-glycerol + CoA [RHEA:10868]
Member: diacylglycerol O-acyltransferase (EC 2.3.1.20); long-chain-alcohol O-fatty-acyltransferase (EC 2.3.1.75). Genes: WOLCODRAFT_164912 (A0A2H3JPI8)
  an acyl-CoA + a 1,2-diacyl-sn-glycerol = a triacyl-sn-glycerol + CoA [RHEA:10868]
  a long chain fatty alcohol + a fatty acyl-CoA = a long-chain alcohol wax ester + CoA [RHEA:38443]
